Glycine, serine and threonine metabolism in Francisella cf. novicida (strain Fx1)
Subsystem of Path2Models BMID000000142770, a genome-scale metabolic model of Francisella cf. novicida (strain Fx1). It holds 23 reactions and 23 genes.
The model assigns no subsystems; reactions are grouped by the KEGG pathway of their KEGG reaction, so a group may be only a fragment of its pathway. Arrows are two-way because the pipeline did not curate directions.

- H2O + L-cystathionine dizwitterion ⇌ homocysteine zwitterion + L-serine in the intracellular. L-serine hydro-lyase (adding homocysteine; L-cystathionine-forming) (EC 4.2.1.22), encoded by FNFX1_1345.
- H2O + O-phospho-L-serine ⇌ L-serine + phosphate in the intracellular. O-phospho-L-serine phosphohydrolase (EC 3.1.3.2, 3.1.3.26, 3.1.3.3, 3.1.3.8), encoded by FNFX1_0746.
- (6R)-5,10-methylenetetrahydrofolate + H2O + glycine ⇌ L-serine + (6S)-5,6,7,8-tetrahydrofolate in the intracellular. 5,10-Methylenetetrahydrofolate:glycine hydroxymethyltransferase (EC 2.1.2.1), encoded by FNFX1_1301 or FNFX1_0490.
- NH4(+) + pyruvate ⇌ L-serine in the intracellular. L-serine ammonia-lyase (EC 4.2.1.13, 4.3.1.15, 4.3.1.17, 4.3.1.19), encoded by FNFX1_0755.
- H(+) + CMP + 3-sn-phosphatidyl-L-serine ⇌ a CDP-diacylglycerol + L-serine in the intracellular. CDP-diacylglycerol:L-serine 3-phosphatidyltransferase (EC 2.7.8.8), encoded by FNFX1_0356.
- H2O + D-glyceraldehyde 3-phosphate + L-tryptophan zwitterion ⇌ L-serine + (1S,2R)-1-C-(indol-3-yl)glycerol 3-phosphate(2-) in the intracellular. L-serine hydro-lyase [adding 1-C-(indol-3-yl)glycerol 3-phosphate; L-tryptophan and glyceraldehyde-3-phosphate-forming] (EC 4.2.1.20), encoded by FNFX1_1775 or FNFX1_1776.
- H2O + L-cysteine zwitterion ⇌ H(+) + L-serine + hydrogen sulfide in the intracellular. L-serine hydro-lyase (adding hydrogen sulfide, L-cysteine-forming) (EC 4.2.1.22, 4.4.1.1), encoded by FNFX1_1345.
- L-serine + glyoxylate ⇌ glycine + 3-hydroxypyruvate in the intracellular. L-Serine:glyoxylate aminotransferase (EC 2.6.1.45), encoded by FNFX1_1301.
- H(+) + CoA + L-2-amino-3-oxobutanoate ⇌ acetyl-CoA(4-) + glycine in the intracellular. Acetyl-CoA:glycine C-acetyltransferase (EC 2.3.1.29, 2.3.1.37), encoded by FNFX1_0618.
- CO(2) + S(8)-aminomethyldihydrolipoylprotein ⇌ glycine + lipoylprotein in the intracellular. glycine:lipoylprotein oxidoreductase (decarboxylating and acceptor-aminomethylating) (EC 1.4.4.2), encoded by FNFX1_0492 or FNFX1_0493.
- H(+) + NADH(2-) + lipoylprotein ⇌ dihydrolipoylprotein + NAD(+) in the intracellular. dihydrolipoylprotein:NAD+ oxidoreductase (EC 1.8.1.4), encoded by FNFX1_1523.
- NH4(+) + dihydrolipoylprotein + (6R)-5,10-methylenetetrahydrofolate ⇌ (6S)-5,6,7,8-tetrahydrofolate + S(8)-aminomethyldihydrolipoylprotein in the intracellular. S-aminomethyldihydrolipoylprotein:(6S)-tetrahydrofolate aminomethyltransferase (ammonia-forming) (EC 2.1.2.10), encoded by FNFX1_0490 or FNFX1_1301.
- H(+) + NADH(2-) + 3-phospho-hydroxypyruvate ⇌ 3-phospho-D-glycerate + NAD(+) in the intracellular. 3-Phospho-D-glycerate:NAD+ 2-oxidoreductase (EC 1.1.1.95), encoded by FNFX1_1291.
- 3-phospho-D-glycerate ⇌ 2-phospho-D-glycerate in the intracellular. 2-Phospho-D-glycerate 2,3-phosphomutase (EC 5.4.2.1, 5.4.2.4), encoded by FNFX1_0656.
- H(+) + 3-phospho-D-glycerate + ADP ⇌ D-glycerate + ATP in the intracellular. ATP:(R)-glycerate 3-phosphotransferase (EC 2.7.1.31), encoded by FNFX1_0681.
- 2 H(+) + NADH(2-) + L-2-amino-3-oxobutanoate ⇌ L-threonine zwitterion + NAD(+) in the intracellular. L-threonine:NAD+ oxidoreductase (EC 1.1.1.103), encoded by FNFX1_0617.
- H(+) + NADH(2-) + L-aspartate 4-semialdehyde ⇌ L-homoserine zwitterion + NAD(+) in the intracellular. L-Homoserine:NAD+ oxidoreductase (EC 1.1.1.3), encoded by FNFX1_0512.
- H(+) + O-phosphonato-L-homoserine(2-) + ADP ⇌ ATP + L-homoserine zwitterion in the intracellular. ATP:L-homoserine O-phosphotransferase (EC 2.7.1.39), encoded by FNFX1_0513.
- H(+) + L-aspartate 4-semialdehyde + NADPH ⇌ L-homoserine zwitterion + NADP(+) in the intracellular. L-homoserine:NADP+ oxidoreductase (EC 1.1.1.3), encoded by FNFX1_0512.
- H(+) + 4-phosphonato-L-aspartic acid(2-) + NADPH ⇌ L-aspartate 4-semialdehyde + NADP(+) + phosphate in the intracellular. L-Aspartate-4-semialdehyde:NADP+ oxidoreductase (phosphorylating) (EC 1.2.1.11), encoded by FNFX1_0511.
- O-phosphonato-L-homoserine(2-) + H2O ⇌ L-threonine zwitterion + phosphate in the intracellular. O-phospho-L-homoserine phosphate-lyase (adding water;L-threonine-forming) (EC 4.2.3.1, 4.2.99.2), encoded by FNFX1_0514 or FNFX1_1086.
- ATP + L-aspartate(1-) ⇌ 4-phosphonato-L-aspartic acid(2-) + ADP in the intracellular. ATP:L-aspartate 4-phosphotransferase (EC 2.7.2.4), encoded by FNFX1_0512 or FNFX1_1766.
- 2-oxoglutarate + O-phospho-L-serine ⇌ 3-phospho-hydroxypyruvate + L-glutamate in the intracellular. 3-Phosphoserine:2-oxoglutarate aminotransferase (EC 2.6.1.52), encoded by FNFX1_0989.